MapMan bin: RNA processing > RNA modification > mRNA methylation > adenosine N6-methylation > adenosine N6-methyltransferase complex
Species: Gossypium hirsutum
Database: MapMan bin assignment (PLAZA 5.0)
Identifier: 16.5.8.1.1
Parent bin: RNA processing > RNA modification > mRNA methylation > adenosine N6-methylation
Child terms with annotated genes: RNA processing > RNA modification > mRNA methylation > adenosine N6-methylation > adenosine N6-methyltransferase complex > component MTA (2); RNA processing > RNA modification > mRNA methylation > adenosine N6-methylation > adenosine N6-methyltransferase complex > component MTB (2); RNA processing > RNA modification > mRNA methylation > adenosine N6-methylation > adenosine N6-methyltransferase complex > regulatory component FIP37 (2); RNA processing > RNA modification > mRNA methylation > adenosine N6-methylation > adenosine N6-methyltransferase complex > regulatory component VIR (2)

RNA processing > RNA modification > mRNA methylation > adenosine N6-methylation > adenosine N6-methyltransferase complex > component MTA (2):
- Gohir.D12G240500
- Gohir.A12G239300

RNA processing > RNA modification > mRNA methylation > adenosine N6-methylation > adenosine N6-methyltransferase complex > component MTB (2):
- Gohir.A07G074600
- Gohir.D07G079300

RNA processing > RNA modification > mRNA methylation > adenosine N6-methylation > adenosine N6-methyltransferase complex > regulatory component FIP37 (2):
- Gohir.A07G063100
- Gohir.D07G067800

RNA processing > RNA modification > mRNA methylation > adenosine N6-methylation > adenosine N6-methyltransferase complex > regulatory component VIR (2):
Gohir.A04G053650 Gohir.D04G091700
